EMBL GEMs Merdimonas faecis BR31, a genome-scale metabolic model of Merdimonas faecis BR31: subsystems with one or two reactions
The model file names no subsystems; reactions are grouped by the subsystem or pathway that their identifiers have in BiGG, VMH, KEGG or MetaCyc, so a group may be only a fragment of its pathway.

1. 5 carboxymethyl 2 hydroxymuconate delta isomerase, EC 5.3.3.10
   5-Carboxymethyl-2-hydroxymuconate → 5-Carboxy-2-oxohept-3-enedioate  (cytosol)
2. 5 carboxy 2 oxohept 3 enedioate decarboxylation
   H+ + 5-Carboxy-2-oxohept-3-enedioate → CO2 + 2-Hydroxyhepta-2-4-dienedioate  (cytosol)
Subsystem: Tyrosine metabolism

1. Adenylate kinase (Inorganic triphosphate), EC 2.7.4.3
   AMP + Inorganic triphosphate ⇌ ADP + Diphosphate  (cytosol)
   Genes: BKD12_RS03370 [WP_070087918_1]
2. CTP synthase  NH3, EC 6.3.4.2
   ATP + Ammonium + UTP → ADP + CTP + 2 H+ + Phosphate  (cytosol)
   Genes: BKD12_RS05075 [WP_070088241_1]
Subsystem: Nucleotide Metabolism

1. Adenylate kinase (d form)
   DAMP + DATP ⇌ 2 DADP  (cytosol)
   Genes: BKD12_RS03370 [WP_070087918_1]
Subsystem: Nucleotides

1. 4 amino 5 hydroxymethyl 2 methylpyrimidine synthetase
   5-amino-1-(5-phospho-D-ribosyl)imidazole + 2 H+ → 4-Amino-5-hydroxymethyl-2-methylpyrimidine + Glycolaldehyde + Phosphate  (cytosol)
   Genes: thiC [WP_070089006_1]
2. Thiaminase, EC 3.5.99.2
   H2O + Thiamin → 4-Amino-5-hydroxymethyl-2-methylpyrimidine + 4-Methyl-5-(2-hydroxyethyl)-thiazole + H+  (cytosol)
Subsystem: Thiamine metabolism

1. D-alanine transaminase, EC 2.6.1.21
   2-Oxoglutarate + D-Alanine ⇌ D-Glutamate + Pyruvate  (cytosol)
Subsystem: Stickland Reaction

1. Alcohol dehydrogenase  glycerol  NADP, EC 1.1.1.72
   D-Glyceraldehyde + H+ + NADPH → Glycerol + NADP+  (cytosol)
   Genes: BKD12_RS04395 [WP_070088117_1] or BKD12_RS08940 [WP_070088982_1] or BKD12_RS12140 [WP_070089606_1]
2. D-Glyceraldehyde dehydrogenase, EC 1.2.1.3
   D-Glyceraldehyde + H2O + NAD+ → (R)-Glycerate + 2 H+ + NADH  (cytosol)
   Genes: BKD12_RS00225 [WP_070087466_1]
Subsystem: Glycerolipid metabolism

1. Alcohol dehydrogenase Propanal, EC 1.1.1.202
   H+ + NADH + Propanal ⇌ NAD+ + 1-Propanol  (cytosol)
Subsystem: 1 2 Propanediol Catabolism

1. Aldehyde dehydrogenase (indole-3-acetaldehyde, NAD), EC 1.2.1.3
   H2O + NAD+ + Indole 3 acetaldehyde → 2 H+ + NADH + Indole 3 acetate  (cytosol)
   Genes: BKD12_RS00225 [WP_070087466_1]
2. Tryptophan transaminase, EC 2.6.1.27
   2-Oxoglutarate + L-Tryptophan ⇌ L-Glutamate + Indolepyruvate  (cytosol)
   Genes: pdxR [WP_070088938_1] or WP_083262872.1
Subsystem: Tryptophan metabolism

1. Allantoin transport in via proton symport
   Allantoin [extracellular space] + H+ [extracellular space] ⇌ Allantoin [cytosol] + H+ [cytosol]
   Genes: BKD12_RS03295 [WP_070087906_1] or BKD12_RS03305 [WP_070087908_1]
Subsystem: Purine metabolism

1. L-arginine transport via ABC system, EC 3.6.3.21
   ATP [cytosol] + H2O [cytosol] + L-Arginine [extracellular space] → ADP [cytosol] + L-Arginine [cytosol] + H+ [cytosol] + Phosphate [cytosol]
   Genes: BKD12_RS05930 [WP_070088400_1] and BKD12_RS05935 [WP_070088401_1] and BKD12_RS11110 [WP_070089373_1]
Subsystem: ATP-driven transport

1. Benzoate CoA ligase, EC 6.2.1.25
   ATP + CoA + 4 H+ + Benzoate → AMP + Diphosphate + Benzoyl-CoA  (cytosol)
2. Benzoylsuccinyl-CoA thiolase
   CoA + 4 H+ + O-Succinylbenzoyl-CoA ⇌ Succinyl-CoA + Benzoyl-CoA  (cytosol)
Subsystem: Aromatic Compound degradation

1. Betaine-aldehyde dehydrogenase, EC 1.2.1.8
   Betaine aldehyde + H2O + NAD+ → Glycine betaine + 2 H+ + NADH  (cytosol)
Subsystem: Glycine, serine and threonine metabolism

1. Beta-glucosidase, EC 3.2.1.74
   H2O + Cellobiose → 2 D-Glucose  (cytosol)
   Genes: BKD12_RS11740 [WP_070089531_1]
2. Alpha glucosidase, EC 3.2.1.20
   H2O + Maltose → 2 D-Glucose  (cytosol)
   Genes: malQ [WP_070088692_1] or BKD12_RS15250 [WP_070090212_1]
Subsystem: Starch and sucrose metabolism

1. R R  butanediol dehydrogenase, EC 1.1.1.4
   NAD+ + R R 2 3 Butanediol ⇌ H+ + NADH + R Acetoin  (cytosol)
   Genes: BKD12_RS06635 [WP_070088513_1]
2. HCO3 equilibration reaction, EC 4.2.1.1
   CO2 + H2O ⇌ H+ + Bicarbonate  (cytosol)
   Genes: none (spontaneous)
Subsystem: Butanoate metabolism

1. Cellobiose phosphorylase, EC 2.4.1.20
   Phosphate + Cellobiose ⇌ D-Glucose 1-phosphate + D-Glucose  (cytosol)
   Genes: BKD12_RS11715 [WP_070089527_1]
Subsystem: Cellulose Metabolism

1. Choline dehydrogenase, EC 1.1.1.1
   Choline + NAD+ → Betaine aldehyde + H+ + NADH  (cytosol)
   Genes: BKD12_RS00230 [WP_070087387_1]
2. D amino acid oxidase, EC 1.4.3.3
   D-Alanine + H2O + O2 → Hydrogen peroxide + Ammonium + Pyruvate  (cytosol)
   Genes: BKD12_RS03225 [WP_070087894_1]
Subsystem: Other Amino Acid Metabolism

1. CHOLINE-SULFATASE-RXN, EC 3.1.6.6
   H2O + Choline sulfate → Choline + H+ + Sulfate  (cytosol)
   Genes: BKD12_RS13525 [WP_070089877_1]
Subsystem: Alternate Carbon and Nitrogen source, Amines and Polyamines Metabolism

1. DCMP deaminase, EC 3.5.4.12
   DCMP + H+ + H2O ⇌ DUMP + Ammonium  (cytosol)
   Genes: BKD12_RS06765 [WP_083262875_1]
2. Uridine kinase (ITP:Uridine), EC 2.7.1.48
   ITP + Uridine → H+ + IDP + UMP  (cytosol)
   Genes: BKD12_RS10955 [WP_070089345_1]
Subsystem: Pyrimidine metabolism

1. 2-dehydro-3-deoxy-D-gluconate transport via proton symport, reversible
   2-Dehydro-3-deoxy-D-gluconate [extracellular space] + H+ [extracellular space] ⇌ 2-Dehydro-3-deoxy-D-gluconate [cytosol] + H+ [cytosol]
2. D sorbitol transport in via proton symport
   H+ [extracellular space] + D-Sorbitol [extracellular space] → H+ [cytosol] + D-Sorbitol [cytosol]
Subsystem: Secondary transporters

1. Dihydroneopterin aldolase
   Dihydroneopterin → Glycolaldehyde + 2 Amino 4 hydroxy 6 hydroxymethyl 7 8 dihydropteridine  (cytosol)
   Genes: folK [WP_070088674_1]
2. Dihydropteroate synthase
   4-Aminobenzoate + 2 Amino 4 hydroxy 6 hydroxymethyl 7 8 dihydropteridine → Dihydropteroate + H2O  (cytosol)
   Genes: folP [WP_070088675_1]
Subsystem: Folate biosynthesis

1. GTP cyclohydrolase II
   GTP + 3 H2O → Formate + 2 H+ + Diphosphate + 2 5 Diamino 6 hydroxy 4 5 phosphoribosylamino pyrimidine  (cytosol)
   Genes: BKD12_RS11310 [WP_070089502_1]
2. Diaminohydroxyphosphoribosylaminopyrimidine deaminase
   H+ + H2O + 2 5 Diamino 6 hydroxy 4 5 phosphoribosylamino pyrimidine → 5-Amino-6-(5'-phosphoribosylamino)uracil + Ammonium  (cytosol)
   Genes: ribD [WP_070089410_1]
Subsystem: Riboflavin metabolism

1. Decaprenyl synthase, EC 2.5.1.91
   Farnesyl diphosphate + 7 Isopentenyl diphosphate → 7 Diphosphate + All trans Decaprenyl diphosphate  (cytosol)
   Genes: BKD12_RS11550 [WP_070089504_1]
2. Undecaprenyl-diphosphate synthase
   Isopentenyl diphosphate + All trans Decaprenyl diphosphate → Diphosphate + Undecaprenyl diphosphate  (cytosol)
   Genes: BKD12_RS11550 [WP_070089504_1]
Subsystem: Polyprenyl Metabolism

1. Fatty acid  CoA ligase  tetradecanoate
   ATP + CoA + Tetradecanoate (n-C14:0) → AMP + Diphosphate + Tetradecanoyl-CoA (n-C14:0CoA)  (cytosol)
   Genes: BKD12_RS07710 [WP_070088736_1]
Subsystem: Fatty Acid Degradation

1. D Fructose 1 phosphate D glyceraldehyde 3 phosphate lyase, EC 4.1.2.13
   D-Fructose 1-phosphate ⇌ Dihydroxyacetone phosphate + D-Glyceraldehyde  (cytosol)
   Genes: fba [WP_070089548_1]
2. D sorbitol dehydrogenase  D fructose producing, EC 1.1.1.15
   NAD+ + D-Sorbitol → D-Fructose + H+ + NADH  (cytosol)
   Genes: BKD12_RS06635 [WP_070088513_1] or BKD12_RS06675 [WP_070088521_1] or BKD12_RS12130 [WP_070089604_1]
Subsystem: Fructose and mannose metabolism

1. Formate Dehydrogenase(Ferredoxin dependent)
   CO2 + H+ + Ferredoxin (reduced form 4:2) → Formate + Ferredoxin (oxidized form 4:2)  (cytosol)
   Genes: BKD12_RS06050 [WP_070088422_1]
Subsystem: Wood Ljungadhl Pathway

1. Galactose 1 phosphate uridylyltransferase, EC 2.7.7.64
   Alpha-D-Galactose 1-phosphate + H+ + UTP ⇌ Diphosphate + UDPgalactose  (cytosol)
   Genes: galT [WP_070087636_1]
2. Raffinose galactohydrolase, EC 3.2.1.22
   H2O + Raffinose → D-Galactose + Sucrose  (cytosol)
   Genes: BKD12_RS07680 [WP_070088730_1]
Subsystem: Galactose metabolism

1. Glucan hydrolysis by beta-1,4- and beta-1,3 glucosidase
   3 H2O + Beta-1,3/1,4-glucan (Barley, n=4, Glc beta1->3,4 Glc) → 4 D-Glucose  (cytosol)
   Genes: BKD12_RS11740 [WP_070089531_1]
2. Glucan hydrolysis by beta-1,4- and beta-1,3 glucosidase
   5 H2O + Beta-1,3/1,4-glucan (Barley, n=6, Glc beta1->3,4 Glc) → 6 D-Glucose  (cytosol)
   Genes: BKD12_RS11740 [WP_070089531_1]
Subsystem: Glucan Metabolism

1. 4-aminobutyrate/glutamate antiport
   4-Aminobutanoate [cytosol] + L-Glutamate [extracellular space] ⇌ L-Glutamate [cytosol] + 4-Aminobutanoate [extracellular space]
Subsystem: Putative Transporters

1. Glycerate kinase, EC 2.7.1.31
   ATP + (R)-Glycerate → 3-Phospho-D-glycerate + ADP + H+  (cytosol)
   Genes: BKD12_RS11330 [WP_070089412_1]
Subsystem: Glyoxylate Metabolism

1. Glyoxalase I; Ni-dependent, EC 4.4.1.5
   (R)-S-Lactoylglutathione ⇌ Reduced glutathione + Methylglyoxal  (cytosol)
Subsystem: Calvin cycle/Pentose phosphate pathway

1. Isocitrate dehydrogenase (NAD), EC 1.1.1.41
   Isocitrate + NAD+ ⇌ 2-Oxoglutarate + CO2 + NADH  (cytosol)
Subsystem: Citrate cycle (TCA cycle)

1. Inositol 2-dehydrogenase, EC 1.1.1.18
   Myo-Inositol + NAD+ → H+ + NADH + 2-Inosose  (cytosol)
2. Pyruvate,phosphate dikinase., EC 2.7.9.1
   ATP + Phosphate + Pyruvate → AMP + H+ + Phosphoenolpyruvate + Diphosphate  (cytosol)
   Genes: ppdK [WP_070088155_1]
Subsystem: Central Metabolism

1. Laminaribiase
   H2O + Laminaribiose → 2 D-Glucose  (cytosol)
   Genes: BKD12_RS11740 [WP_070089531_1]
Subsystem: Laminarine Metabolism

1. Mannitol dehydrogenase (fructose), EC 1.1.1.67
   NAD+ + D-Mannitol → D-Fructose + H+ + NADH  (cytosol)
   Genes: BKD12_RS06635 [WP_070088513_1]
2. Mannitol dehydrogenase, EC 1.1.1.255
   NAD+ + D-Mannitol ⇌ H+ + D-Mannose + NADH  (cytosol)
   Genes: BKD12_RS06635 [WP_070088513_1]
Subsystem: Mannitol Metabolism

1. Nicotinate-mononucleotide adenylyltransferase, EC 6.3.5.1
   ATP + Deamino-NAD+ + L-Glutamine + H2O → AMP + L-Glutamate + H+ + NAD+ + Diphosphate  (cytosol)
   Genes: BKD12_RS11410 [WP_070089428_1]
2. Purine nucleoside phosphorylase, EC 2.4.2.1
   Phosphate + N Ribosylnicotinamide C11H15N2O5 ⇌ H+ + Nicotinamide + Alpha-D-Ribose 1-phosphate  (cytosol)
   Genes: BKD12_RS07105 [WP_070088619_1]
Subsystem: NAD Metabolism

1. NAPRTase, EC 2.4.2.11
   H+ + Nicotinate + 5-Phospho-alpha-D-ribose 1-diphosphate → Nicotinate D-ribonucleotide + Diphosphate  (cytosol)
   Genes: BKD12_RS12105 [WP_070089600_1]
Subsystem: Nicotinate and nicotinamide metabolism

1. Nucleoside-triphosphatase (ATP), EC 3.6.4.9
   ATP + H2O → ADP + H+ + Phosphate  (cytosol)
   Genes: dnaK [WP_070087448_1] or ftsH [WP_070088894_1] or rsgA [WP_070089725_1]
2. ATP maintenance requirement, EC 3.6.1.15, 3.6.1.3, 3.6.1.5
   ATP + H2O → ADP + H+ + Phosphate  (cytosol)
   Genes: none (spontaneous)
Subsystem: Biomass and maintenance functions

1. NTRARz
   Nitrate + Reduced thioredoxin → H2O + Nitrite + Oxidized thioredoxin  (cytosol)
   Genes: ahpC [WP_070090056_1]
Subsystem: Nitrite metabolism

1. Oxalate decarboxylase, EC 4.1.1.2
   H+ + Oxalate → CO2 + Formate  (cytosol)
   Genes: BKD12_RS11485 [WP_070089443_1]
Subsystem: Photorespiration/Glyoxylate Degredation

1. Propionyl-CoA carboxylase, EC 6.4.1.3
   ATP + Bicarbonate + Propanoyl-CoA → ADP + H+ + (S)-Methylmalonyl-CoA + Phosphate  (cytosol)
   Genes: BKD12_RS09255 [WP_070089039_1]
Subsystem: Propanoate metabolism

1. Polyphosphate kinase
   ATP + Diphosphate → ADP + Inorganic triphosphate  (cytosol)
   Genes: ppk1 [WP_070088491_1] or pap [WP_070089350_1]
2. Polyphosphate kinase
   ATP + Phosphate → ADP + Diphosphate  (cytosol)
   Genes: ppk1 [WP_070088491_1] or pap [WP_070089350_1]
Subsystem: Respiration

1. Phosphoribosylaminoimidazole synthetase, EC 6.3.3.1
   ATP + 2-(Formamido)-N1-(5-phospho-D-ribosyl)acetamidine → ADP + 5-amino-1-(5-phospho-D-ribosyl)imidazole + H+ + Phosphate  (cytosol)
   Genes: purM [WP_070087460_1]
Subsystem: Nucleotides and nucleic acids

1. Pyridoxine oxidase, EC 1.4.3.5
   O2 + Pyridoxine → Hydrogen peroxide + Pyridoxal  (cytosol)
Subsystem: Vitamin B6 metabolism

1. Raffinose hydrolyzing enzyme, EC 3.2.1.26
   H2O + Raffinose → D-Fructose + Melibiose  (cytosol)
   Genes: BKD12_RS04895 [WP_070088207_1] or WP_083262822.1
Subsystem: Raffinose Metabolism

1. Ribitol transport in via proton symporter
   H+ [extracellular space] + Ribitol [extracellular space] → H+ [cytosol] + Ribitol [cytosol]
2. Ribitol dehydrogenase, EC 1.1.1.56
   NAD+ + Ribitol ⇌ H+ + NADH + D-Ribulose  (cytosol)
Subsystem: Pentose and glucuronate interconversions

1. SHCHF2
   Fe2+ + Sirohydrochlorin 2 → 2 H+ + Siroheme  (cytosol)
   Genes: rsmI [WP_070088584_1]
Subsystem: Cofactor Metabolism

1. Sucrose phosphate synthase, EC 2.4.1.14
   D-Fructose 6-phosphate + UDPglucose → H+ + Sucrose 6-phosphate + UDP  (cytosol)
Subsystem: Glycogen and sucrose metabolism

1. Succinyl-coA reductase (NADPH), EC 1.2.1.76
   H+ + NADPH + Succinyl-CoA ⇌ CoA + NADP+ + Succinic semialdehyde  (cytosol)
Subsystem: Oxidoreduction of electron transfer metabolites

1. Succinate transport via ABC system
   ATP [cytosol] + H2O [cytosol] + Succinate [extracellular space] → ADP [cytosol] + H+ [cytosol] + Phosphate [cytosol] + Succinate [cytosol]
   Genes: WP_070088064.1
Subsystem: SUCC transport

1. DTDP-4-dehydrorhamnose reductase, EC 1.1.1.133
   DTDP-L-rhamnose + NADP+ ⇌ DTDP-4-dehydro-6-deoxy-L-mannose + H+ + NADPH  (cytosol)
   Genes: rfbD [WP_070090241_1]
Subsystem: Lipopolysaccharide biosynthesis

1. UDP-N-acetyl-D-glucosamine 2-epimerase (Hydrolysis), EC 5.1.3.7
   H2O + UDP-N-acetyl-D-glucosamine → N-Acetyl-D-mannosamine + H+ + UDP  (cytosol)
   Genes: BKD12_RS15610 [WP_070090273_1]
Subsystem: Aminosugar metabolism

1. Exo-xylosidase
   2 H2O + Xylotriose ⇌ 3 D-Xylose  (cytosol)
   Genes: BKD12_RS11740 [WP_070089531_1]
2. Exo-xylosidase
   H2O + Xylobiose ⇌ 2 D-Xylose  (cytosol)
   Genes: BKD12_RS11740 [WP_070089531_1]
Subsystem: Xylan Metabolism